Linderina pennispora ATCC 12442 v1.0 (Linpe1)
=============================================

Carbohydrate-active enzymes of this genome, by CAZy family (JGI protein ids).
Taxonomy ID: 61395
Lineage: cellular organisms; Eukaryota; Opisthokonta; Fungi; Fungi incertae sedis; Kickxellomycota; Kickxellomycotina; Kickxellomycetes; Kickxellales; Kickxellaceae; Linderina
PMID: 28481340
Glycoside Hydrolases (GH) in 145 proteins; GlycosylTransferases (GT) in 74 proteins; Polysaccharide Lyases (PL) in 1 proteins; Carbohydrate Esterases (CE) in 4 proteins; Auxiliary Activitys (AA) in 48 proteins; Carbohydrate-Binding Modules (CBM) in 21 proteins

GH3 (2): 291108; 221165
GH5 (5): 294561; 265431; 265430; 269475; 269898
GH5+GH5 (1): 294560
GH13+GH133 (1): 283520
GH15 (7): 268531; 245964; 318695; 270793; 291093; 253539; 296047
GH16 (6): 266803; 294703; 280158; 263603; 269362; 277103
GH17 (4): 264732; 257068; 269635; 24620
GH18 (22): 267454; 253128; 269567; 263597; 274977; 220728; 202497; 326933; 315092; 290648; 270546; 249575; 309909; 309503; 266867; 278410; 227156; 223381; 224500; 223027; 283261; 265011
GH18+CBM19 (10): 267453; 265025; 266866; 249831; 282926; 313926; 127959; 266875; 322134; 266873
GH19 (3): 123223; 263820; 322337
GH20 (10): 234812; 267236; 39840; 223104; 322238; 67717; 267238; 267039; 266973; 267239
GH24 (21): 268680; 322828; 270015; 265616; 322772; 267622; 264511; 267000; 224341; 271411; 283967; 241500; 322810; 321088; 264245; 269477; 264863; 76484; 270145; 267882; 322802
GH31 (6): 278331; 268015; 291820; 273529; 284303; 282235
GH35 (2): 290825; 256224
GH36 (1): 303033
GH37 (3): 275134; 290064; 243056
GH38 (3): 275108; 47974; 267353
GH46 (17): 266019; 271448; 269644; 264298; 265672; 268712; 78602; 265928; 312315; 270514; 282153; 272639; 270018; 265429; 270008; 264931; 264535
GH47 (6): 284132; 267568; 267795; 290095; 266132; 295807
GH63 (1): 203022
GH72+CBM43 (3): 268759; 320093; 267769
GH81 (1): 269106
GH125 (2): 77512; 267232
GH132 (2): 324326; 294502
GHnc (2): 269096; 91477
GT1 (2): 109049; 273554
GT2 (14): 223647; 270219; 274029; 293183; 270217; 274751; 282476; 270456; 168763; 217484; 292511; 294463; 265558; 293546
GT3 (1): 279292
GT4 (5): 279229; 219836; 280346; 276872; 248770
GT8 (2): 257260; 283587
GT15 (16): 309432; 232992; 274680; 310734; 267061; 250136; 265413; 222585; 211195; 277218; 289022; 264510; 321140; 286843; 268139; 269411
GT20 (3): 223528; 275303; 226730
GT21 (1): 319369
GT22 (4): 264814; 44669; 3465; 264024
GT24 (1): 321464
GT33 (1): 269602
GT35 (1): 318324
GT39 (9): 105043; 321121; 267682; 273627; 273543; 290753; 221310; 244385; 268709
GT41 (1): 226934
GT48 (1): 29005
GT50 (1): 266346
GT57 (2): 273822; 263663
GT59 (2): 269813; 59487
GT62 (1): 268955
GT66 (1): 269867
GT76 (2): 208920; 202079
GTnc (3): 270022; 289991; 111261
PL1 (1): 301066
CE9 (2): 269074; 279174
CEnc (2): 264799; 269363
AA1 (20): 223226; 327702; 119992; 272564; 263654; 280387; 323427; 270114; 270159; 151448; 264036; 262773; 247415; 267228; 306181; 272719; 279237; 224714; 264176; 269195
AA2 (1): 223866
AA6 (12): 275966; 243438; 275141; 264972; 320268; 276420; 264963; 278474; 272504; 272602; 31670; 264990
AA9 (4): 243329; 265374; 269999; 265373
AA11 (11): 205660; 327209; 267120; 325682; 267112; 325023; 65749; 270165; 65774; 270166; 209859
CBM14 (1): 265586
CBM18+GH18 (2): 219846; 228131
CBM21 (2): 293898; 81099
CBM48+GH13 (1): 289346
CBM50+CBM50 (1): 269739
CBM50+CBM50+CBM50 (1): 266643